Pathway: alpha-Linolenic acid metabolism - Osmia bicornis bicornis (red mason bee)
KEGG pathway obb00592
Organism: Osmia bicornis bicornis (red mason bee) (Eukaryotes > Animals > Insects > Hymenoptera)
Derived from the reference map by orthology, which does not show that the pathway is active here.
Class: Metabolism > Lipid metabolism

Reactions
Phosphatidylcholine => (9Z,12Z,15Z)-Octadecatrienoic acid. Phosphatidylcholine + H2O <=> 1-Acyl-sn-glycero-3-phosphocholine + (9Z,12Z,15Z)-Octadecatrienoic acid (R07859, EC 3.1.1.4). Catalysed by secretory phospholipase A2: 114871650, 114871658, 114872885, 114873431, Pla2 (114877071), 114877080, 114877967, GXIVsPLA2 (114879686); phospholipase B1, membrane-associated: 114871489; calcium-independent phospholipase A2: iPLA2-VIA (114875563).

Other genes on the map
ACOX1 (114875106): probable peroxisomal acyl-coenzyme
Acox3 (114876148): peroxisomal acyl-coenzyme
